Organism: Galactobacter valiniphilus. Proteins placed by automatic annotation (unreviewed entries).

Sub-pathway: L-valine from pyruvate
Step 1 of 4: acetolactate synthase (EC 2.2.1.6). Genes: DWB68_06150 (A0A399JAW6), DWB68_06155 (A0A399JF09)
  2 pyruvate + H(+) = (2S)-2-acetolactate + CO2 [RHEA:25249]
Step 2 of 4: ketol-acid reductoisomerase (NADP(+)) (EC 1.1.1.86); ketol-acid reductoisomerase [NAD(P)(+)] (EC 1.1.1.383). Genes: ilvC (DWB68_06160, A0A399JAX7)
  (2R)-2,3-dihydroxy-3-methylbutanoate + NADP(+) = (2S)-2-acetolactate + NADPH + H(+) [RHEA:22068]
  (2R,3R)-2,3-dihydroxy-3-methylpentanoate + NADP(+) = (S)-2-ethyl-2-hydroxy-3-oxobutanoate + NADPH + H(+) [RHEA:13493]
Step 3 of 4: dihydroxy-acid dehydratase (EC 4.2.1.9). Genes: ilvD (DWB68_06135, A0A399JB01)
  (2R)-2,3-dihydroxy-3-methylbutanoate = 3-methyl-2-oxobutanoate + H2O [RHEA:24809]
  (2R,3R)-2,3-dihydroxy-3-methylpentanoate = (S)-3-methyl-2-oxopentanoate + H2O [RHEA:27694]
Step 4 of 4: branched-chain-amino-acid transaminase (EC 2.6.1.42). Genes: DWB68_06210 (A0A399JB02)
  L-isoleucine + 2-oxoglutarate = (S)-3-methyl-2-oxopentanoate + L-glutamate [RHEA:24801]
  L-valine + 2-oxoglutarate = 3-methyl-2-oxobutanoate + L-glutamate [RHEA:24813]
  L-leucine + 2-oxoglutarate = 4-methyl-2-oxopentanoate + L-glutamate [RHEA:18321]

Pathway: L-valine biosynthesis (amino-acid biosynthesis) in Galactobacter valiniphilus.
